One subsystem of AGORA2 Aeromonas caviae FDAARGOS 75, a genome-scale metabolic model of Aeromonas caviae FDAARGOS 75, version 2.01: 5 reactions and 10 genes.

1. UTP-Glucose-1-Phosphate Uridylyltransferase, EC 2.7.7.9
   D-Glucose 1-phosphate + H+ + UTP <-> Diphosphate + UDPglucose  (cytosol)
   Genes: Aeromonas_caviae_FDAARGOS_75__.RAST.CDS.25
   MetaNetX MNXR69105

2. UDPglucose 4-Epimerase, EC 5.1.3.2
   UDPglucose <-> UDP-D-galactose(2-)  (cytosol)
   Genes: Aeromonas_caviae_FDAARGOS_75__.RAST.CDS.987 or Aeromonas_caviae_FDAARGOS_75__.RAST.CDS.3252 or Aeromonas_caviae_FDAARGOS_75__.RAST.CDS.1827
   KEGG R00291; MetaNetX MNXR105057

3. Galactose-1-Phosphate Uridylyltransferase, EC 2.7.7.10, 2.7.7.64
   D-galactopyranose 1-phosphate + H+ + UTP <-> Diphosphate + UDP-D-galactose(2-)  (cytosol)
   Genes: Aeromonas_caviae_FDAARGOS_75__.RAST.CDS.986 or Aeromonas_caviae_FDAARGOS_75__.RAST.CDS.3253
   Rhea 14212; KEGG R00502; MetaNetX MNXR100014

4. b-galactosidase, EC 3.2.1.23
   H2O + Lactose -> D-Galactose + D-glucose  (cytosol)
   Genes: Aeromonas_caviae_FDAARGOS_75__.RAST.CDS.3240 or Aeromonas_caviae_FDAARGOS_75__.RAST.CDS.989
   MetaNetX MNXR93705

5. Galactokinase, EC 2.7.1.6
   ATP + D-Galactose -> ADP + D-galactopyranose 1-phosphate + H+  (cytosol)
   Genes: Aeromonas_caviae_FDAARGOS_75__.RAST.CDS.985 or Aeromonas_caviae_FDAARGOS_75__.RAST.CDS.3254
   MetaNetX MNXR32659

Genes: Aeromonas_caviae_FDAARGOS_75__.RAST.CDS.985, Aeromonas_caviae_FDAARGOS_75__.RAST.CDS.3254, Aeromonas_caviae_FDAARGOS_75__.RAST.CDS.986, Aeromonas_caviae_FDAARGOS_75__.RAST.CDS.3253, Aeromonas_caviae_FDAARGOS_75__.RAST.CDS.25, Aeromonas_caviae_FDAARGOS_75__.RAST.CDS.3240, Aeromonas_caviae_FDAARGOS_75__.RAST.CDS.989, Aeromonas_caviae_FDAARGOS_75__.RAST.CDS.987, Aeromonas_caviae_FDAARGOS_75__.RAST.CDS.3252, Aeromonas_caviae_FDAARGOS_75__.RAST.CDS.1827

Subsystem: Galactose metabolism